Organism: Quercus lobata
Source: MapMan bin assignment (PLAZA 5.0)

Genes assigned to this bin (1):
- CRTISO (carotenoid isomerase)

MapMan bin: Secondary metabolism > terpenoids > carotenoid biosynthesis > carotenes > carotenoid isomerase (CrtISO)
Identifier: 9.1.6.1.7
Parent bin: Secondary metabolism > terpenoids > carotenoid biosynthesis > carotenes
